LOC103321389 targets
Prunus mume, PlantRegMap

Method: promoter scan with the factor's binding motif, no further support

Genes with the motif in their promoter (357):
LOC103318533, LOC103318534, LOC103318651, LOC103318818, LOC103318873, LOC103318874, LOC103318972, LOC103319026, LOC103319038, LOC103319048, LOC103319151, LOC103319220, LOC103319242, LOC103319281, LOC103319324, LOC103319325, LOC103319607, LOC103319978, LOC103320065, LOC103320287, LOC103320404, LOC103320452, LOC103320628, LOC103320629, LOC103320655,
LOC103320658, LOC103320827, LOC103320834, LOC103320869, LOC103320982, LOC103321032, LOC103321117, LOC103321171, LOC103321358, LOC103321392, LOC103321398, LOC103321415, LOC103321430, LOC103321514, LOC103321576, LOC103321622, LOC103321806, LOC103321807, LOC103321867, LOC103321932, LOC103322015, LOC103322044, LOC103322175, LOC103322254, LOC103322454,
LOC103322576, LOC103322596, LOC103322640, LOC103322653, LOC103322714, LOC103322732, LOC103322921, LOC103322960, LOC103323003, LOC103323185, LOC103323209, LOC103323222, LOC103323232, LOC103323276, LOC103323362, LOC103323387, LOC103323404, LOC103323512, LOC103323547, LOC103323616, LOC103323691, LOC103323744, LOC103323781, LOC103323782, LOC103323811,
LOC103323816, LOC103323955, LOC103324215, LOC103324234, LOC103324235, LOC103324371, LOC103324425, LOC103324428, LOC103324454, LOC103324728, LOC103324738, LOC103324862, LOC103324955, LOC103325078, LOC103325185, LOC103325265, LOC103325268, LOC103325288, LOC103325316, LOC103325331, LOC103325375, LOC103325413, LOC103325415, LOC103325515, LOC103325578,
LOC103325610, LOC103325942, LOC103325966, LOC103325988, LOC103326241, LOC103326294, LOC103326362, LOC103326391, LOC103326421, LOC103326439, LOC103326526, LOC103326532, LOC103326620, LOC103326712, LOC103326760, LOC103326790, LOC103326829, LOC103326834, LOC103326883, LOC103326902, LOC103326950, LOC103327090, LOC103327102, LOC103327205, LOC103327228,
LOC103327238, LOC103327280, LOC103327370, LOC103327516, LOC103327666, LOC103327914, LOC103327934, LOC103328193, LOC103328292, LOC103328351, LOC103328414, LOC103328421, LOC103328453, LOC103328506, LOC103328549, LOC103328571, LOC103328656, LOC103328769, LOC103328771, LOC103329103, LOC103329163, LOC103329172, LOC103329218, LOC103329251, LOC103329282,
LOC103329306, LOC103329464, LOC103329502, LOC103329518, LOC103329605, LOC103329623, LOC103329652, LOC103329711, LOC103329750, LOC103329757, LOC103329790, LOC103329793, LOC103329963, LOC103330162, LOC103330394, LOC103330515, LOC103330621, LOC103330660, LOC103330847, LOC103330909, LOC103331004, LOC103331045, LOC103331081, LOC103331121, LOC103331408,
LOC103331444, LOC103331541, LOC103331643, LOC103331650, LOC103331651, LOC103331717, LOC103331886, LOC103331912, LOC103331935, LOC103332277, LOC103332308, LOC103332341, LOC103332608, LOC103332963, LOC103333043, LOC103333052, LOC103333123, LOC103333126, LOC103333145, LOC103333215, LOC103333228, LOC103333253, LOC103333277, LOC103333326, LOC103333398,
LOC103333523, LOC103333692, LOC103333990, LOC103334018, LOC103334152, LOC103334157, LOC103334167, LOC103334175, LOC103334197, LOC103334233, LOC103334301, LOC103334302, LOC103334369, LOC103334378, LOC103334455, LOC103334501, LOC103334532, LOC103334547, LOC103334717, LOC103334778, LOC103334785, LOC103334798, LOC103334828, LOC103334832, LOC103335005,
LOC103335024, LOC103335100, LOC103335284, LOC103335306, LOC103335307, LOC103335575, LOC103335614, LOC103335770, LOC103335995, LOC103336028, LOC103336075, LOC103336113, LOC103336115, LOC103336138, LOC103336269, LOC103336339, LOC103336432, LOC103336437, LOC103336466, LOC103336621, LOC103336953, LOC103336977, LOC103337247, LOC103337432, LOC103337529,
LOC103337598, LOC103337609, LOC103337816, LOC103337918, LOC103337949, LOC103337958, LOC103338129, LOC103338234, LOC103338385, LOC103338433, LOC103338448, LOC103338449, LOC103338451, LOC103338463, LOC103338592, LOC103338630, LOC103338738, LOC103338903, LOC103338925, LOC103339029, LOC103339035, LOC103339197, LOC103339238, LOC103339312, LOC103339320,
LOC103339322, LOC103339412, LOC103339509, LOC103339519, LOC103339537, LOC103339609, LOC103339614, LOC103339636, LOC103340048, LOC103340080, LOC103340125, LOC103340143, LOC103340148, LOC103340220, LOC103340275, LOC103340278, LOC103340354, LOC103340375, LOC103340402, LOC103340477, LOC103340479, LOC103340500, LOC103340508, LOC103340532, LOC103340542,
LOC103340580, LOC103340671, LOC103340827, LOC103340902, LOC103340906, LOC103341087, LOC103341095, LOC103341157, LOC103341315, LOC103341334, LOC103341354, LOC103341452, LOC103341630, LOC103341653, LOC103341667, LOC103341696, LOC103341823, LOC103341859, LOC103341910, LOC103341997, LOC103342561, LOC103342725, LOC103342827, LOC103342867, LOC103343102,
LOC103343115, LOC103343165, LOC103343457, LOC103343531, LOC103343622, LOC103343655, LOC103343662, LOC103343788, LOC103344236, LOC103344277, LOC103344303, LOC103344551, LOC107880273, LOC107880280, LOC107880395, LOC107880437, LOC107880466, LOC107880561, LOC107880813, LOC107881186, LOC107881323, LOC107881431, LOC107881452, LOC107881487, LOC107881538,
LOC107881722, LOC107881843, LOC107881984, TRNAK-CUU, TRNAK-UUU, TRNAR-ACG, TRNAS-GCU
